Enzyme classification > EC_1 oxidoreductases > EC_1.17 oxidoreductase acting on CH or CH2 group
Oryza alta, MapMan bin assignment (PLAZA 5.0)

Identifier: 50.1.16
Parent bin: Enzyme classification > EC_1 oxidoreductases

Genes assigned to this bin (3):
- GWHGAZTO038497
- GWHGAZTO038499
- GWHGAZTO087218
